L-methionine biosynthesis via salvage pathway in Ferriphaselus amnicola

Class: Amino-acid biosynthesis. Proteins placed by automatic annotation (unreviewed entries).

Sub-pathway: S-methyl-5-thio-alpha-D-ribose 1-phosphate from S-methyl-5'-thioadenosine (phosphorylase route)
Step 1 of 1: S-methyl-5'-thioadenosine phosphorylase (EC 2.4.2.28). Genes: mtnP (OYT1_ch0941, A0A2Z6GAJ7)
  S-methyl-5'-thioadenosine + phosphate = 5-(methylsulfanyl)-alpha-D-ribose 1-phosphate + adenine [RHEA:11852]

Sub-pathway: L-methionine from S-methyl-5-thio-alpha-D-ribose 1-phosphate
Step 1 of 6: S-methyl-5-thioribose-1-phosphate isomerase (EC 5.3.1.23). Genes: mtnA (OYT1_ch0945, A0A2Z6GAN9)
  5-(methylsulfanyl)-alpha-D-ribose 1-phosphate = 5-(methylsulfanyl)-D-ribulose 1-phosphate [RHEA:19989]
  5-deoxy-alpha-D-ribose 1-phosphate = 5-deoxy-D-ribulose 1-phosphate [RHEA:61296]
